MapMan bin: Protein homeostasis > ubiquitin-proteasome system > ubiquitin-fold protein conjugation > Cullin-based ubiquitylation complexes > SKP1-CUL1-FBX (SCF) E3 ubiquitin ligase complexes > target protein binding component SKP1/ASK1
Species: Avicennia marina
Database: MapMan bin assignment (PLAZA 5.0)
Identifier: 19.2.2.8.1.2
Parent bin: Protein homeostasis > ubiquitin-proteasome system > ubiquitin-fold protein conjugation > Cullin-based ubiquitylation complexes > SKP1-CUL1-FBX (SCF) E3 ubiquitin ligase complexes

Genes assigned to this bin (8):
MSTRG.11228, MSTRG.1168, MSTRG.16912, MSTRG.17273, MSTRG.19987, MSTRG.20839, MSTRG.27481, MSTRG.28224
